Organism: Tarenaya hassleriana
Source: MapMan bin assignment (PLAZA 5.0)

Genes assigned to this bin (2):
- THA.LOC104824862
- THA.LOC104807709

MapMan bin: Protein biosynthesis > mRNA quality control > Exon Junction complex (EJC) > peripheral components > component ACINUS
Identifier: 17.3.1.2.4
Parent bin: Protein biosynthesis > mRNA quality control > Exon Junction complex (EJC) > peripheral components
